Helicobacter mustelae NCTC12198

Carbohydrate-active enzymes of this genome, by CAZy family (locus or protein name [GenBank protein]).
Taxonomy ID: 217
Lineage: cellular organisms; Bacteria; Pseudomonadati; Campylobacterota; Epsilonproteobacteria; Campylobacterales; Helicobacteraceae; Helicobacter
Glycoside Hydrolases (GH) in 3 proteins; GlycosylTransferases (GT) in 32 proteins; Carbohydrate Esterases (CE) in 1 proteins; Carbohydrate-Binding Modules (CBM) in 1 proteins

GH23
  NCTC12198_00386 [SQH71136.1]
GH23+CBM50
  NCTC12198_01183 (MltD) [SQH71911.1]
GH33
  NCTC12198_00398 [SQH71148.1]
GT2
  NCTC12198_00558 (Hyad_2) [SQH71301.1]
  NCTC12198_00278 (Hyad_1) [SQH71035.1]
  NCTC12198_00084 (Kfoc_1) [SQH70859.1]
  NCTC12198_00556 (Kfoc_2) (fragment) [SQH71299.1]
  NCTC12198_00699 (fragment) [SQH71439.1]
  NCTC12198_00555 (fragment) [SQH71298.1]
  NCTC12198_00638 (Kfoc_3) [SQH71380.1]
  NCTC12198_00700 (fragment) [SQH71440.1]
  NCTC12198_00323 [SQH71078.1]
GT4
  NCTC12198_00761 [SQH71501.1]
  NCTC12198_00697 (fragment) [SQH71437.1]
  NCTC12198_00683 (Msha_1) [SQH71424.1]
  NCTC12198_00958 [SQH71691.1]
  NCTC12198_00698 (fragment) [SQH71438.1]
  NCTC12198_00694 (Msha_2) [SQH71434.1]
  NCTC12198_00997 (PimB) [SQH71729.1]
GT6
  NCTC12198_01233 [SQH71958.1]
GT8
  NCTC12198_01108 (GspA) [SQH71840.1]
GT9
  NCTC12198_00270 (WaaC) [SQH71027.1]
  NCTC12198_00993 (WaaF) [SQH71725.1]
GT11
  NCTC12198_01235 [SQH71960.1]
GT19
  NCTC12198_00931 (LpxB) [SQH71664.1]
GT28
  NCTC12198_00486 (MurG) [SQH71234.1]
GT30
  NCTC12198_01370 (KdtA) [SQH72095.1]
GT42
  NCTC12198_00642 [SQH71384.1]
GT51
  NCTC12198_01194 (PbpA) [SQH71922.1]
GT82
  NCTC12198_01100 [SQH71832.1]
GT119
  NCTC12198_01269 (FtsW) [SQH71994.1]
GT121
  NCTC12198_00083 [SQH70858.1]
GTnc
  NCTC12198_00050 [SQH70826.1]
  NCTC12198_00682 [SQH71423.1]
  NCTC12198_01199 (FlmD) (fragment) [SQH71927.1]
CE11
  NCTC12198_00186 (LpxC) [SQH70947.1]